Path2Models BMID000000141846: Polycyclic aromatic hydrocarbon degradation
Organism: Coccidioides immitis (strain RS)
2 reactions and 4 genes.
The model assigns no subsystems; reactions are grouped by the KEGG pathway of their KEGG reaction, so a group may be only a fragment of its pathway. Arrows are two-way because the pipeline did not curate directions.

- 2 H(+) + NADH(2-) + salicylate + dioxygen <-> CO(2) + catechol + H2O + NAD(+) in the intracellular. salicylate,NADH:oxygen oxidoreductase (1-hydroxylating, decarboxylating) (EC 1.14.13.1), encoded by CIMG_02351 or CIMG_06761 or CIMG_07079 or CIMG_07216.
- 2 H(+) + NADH(2-) + 1-hydroxy-2-naphthoate + dioxygen <-> CO(2) + H2O + NAD(+) + naphthalene-1,2-diol in the intracellular. 1-hydroxy-2-naphthoate,NADH:oxygen oxidoreductase (2-hydroxylating, decarboxylating) (EC 1.14.13.1, 1.14.13.135), encoded by CIMG_02351 or CIMG_06761 or CIMG_07079 or CIMG_07216.